Glycine biosynthesis in Hymenobacter actinosclerus

Class: Amino-acid biosynthesis. Proteins placed by automatic annotation (unreviewed entries).

Sub-pathway: glycine from L-serine
Step 1 of 1: glycine hydroxymethyltransferase (EC 2.1.2.1). Genes: glyA (SAMN04487998_0106, A0A1H9YV88)
  (6R)-5,10-methylene-5,6,7,8-tetrahydrofolate + glycine + H2O = (6S)-5,6,7,8-tetrahydrofolate + L-serine [RHEA:15481]
